Ether lipid metabolism - Pantoea phytobeneficialis
KEGG pathway ppho00565
Organism: Pantoea phytobeneficialis (Prokaryotes > Bacteria > Enterobacteria > Pantoea)
Projected from a reference pathway through KEGG orthologs, so not all of it need apply to this organism.
Class: Metabolism > Lipid metabolism

[Reactions]
  O-1-Alk-1-enyl-2-acyl-sn-glycero-3-phosphoethanolamine => 1-(1-Alkenyl)-sn-glycero-3-phosphoethanolamine. O-1-Alk-1-enyl-2-acyl-sn-glycero-3-phosphoethanolamine + H2O <=> 1-(1-Alkenyl)-sn-glycero-3-phosphoethanolamine + Carboxylate (R07379, EC 3.1.1.4). Catalysed by phospholipase A1/A2: CTZ24_00910.
  1-Radyl-2-acyl-sn-glycero-3-phosphocholine => 1-Organyl-2-lyso-sn-glycero-3-phosphocholine. 1-Radyl-2-acyl-sn-glycero-3-phosphocholine + H2O <=> 1-Organyl-2-lyso-sn-glycero-3-phosphocholine + Carboxylate (R07387, EC 3.1.1.4). Catalysed by phospholipase A1/A2: CTZ24_00910.
